Organism: Phyllobacterium bourgognense. Proteins placed by automatic annotation (unreviewed entries).

Sub-pathway: XMP from IMP
Step 1 of 1: IMP dehydrogenase (EC 1.1.1.205). Genes: guaB (C7476_101585, A0A368Z8I7)
  IMP + NAD(+) + H2O = XMP + NADH + H(+) [RHEA:11708]

Pathway: XMP biosynthesis via de novo pathway (purine metabolism) in Phyllobacterium bourgognense.
